One subsystem of Hypericibacter-adhaerens (paromita98/RECONSTRUCTION-OF-GENOME-SCALE-METABOLIC-MODEL), a genome-scale metabolic model of Hypericibacter adhaerens: 5 reactions and 2 genes.

1. Palmitoyl-CoA:L-serine C-palmitoyltransferase (decarboxylating), EC 2.3.1.50
   H+ + L-Serine + Palmitoyl-CoA → CO2 + CoA + 3-Dehydrosphinganine  (cytosol)
   Genes: NZ_CP042582_1_2678532_2679731

2. Acyl-CoA:sphingosine N-acyltransferase, EC 2.3.1.24
   Acyl-CoA + Sphingoid → 2 H+ + CoA + Ceramide  (cytosol)
   Genes: NZ_CP042582_1_4445032_4445850

3. Acyl-CoA:sphingosine N-acyltransferase, EC 2.3.1.24
   Acyl-CoA + Sphingosyl-phosphocholine → 2 H+ + CoA + Sphingomyelin  (cytosol)
   Genes: NZ_CP042582_1_4445032_4445850

4. acyl-CoA:sphingosine N-acyltransferase, EC 2.3.1.24
   Acyl-CoA + Sphinganine → 2 H+ + CoA + Dihydroceramide  (cytosol)
   Genes: NZ_CP042582_1_4445032_4445850

5. Acyl-CoA: phytosphingosine N-acyltransferase, EC 2.3.1.24
   Phytosphingosine + C26-CoA → H+ + CoA + Ceramide II  (cytosol)
   Genes: NZ_CP042582_1_4445032_4445850

Subsystem: ceramide de novo biosynthesis